Pathway: Fructose and mannose metabolism - Larimichthys crocea (large yellow croaker)
KEGG pathway lco00051
Organism: Larimichthys crocea (large yellow croaker) (Eukaryotes > Animals > Fishes > other Teleostei)
Derived from the reference map by orthology, which does not show that the pathway is active here.
Class: Metabolism > Carbohydrate metabolism

## GDP-Man biosynthesis, Man => GDP-Man (module M01015, complete in this genome)
1. D-Mannose => D-Mannose 6-phosphate. ATP + D-Mannose <=> ADP + D-Mannose 6-phosphate (R01326, EC 2.7.1.1). Catalysed by hexokinase: 104920178, hkdc1 (104920179), hk2 (104924976), 104932780, hk3 (109139468).
2. D-Mannose 6-phosphate <=> D-Mannose 1-phosphate (R01818, EC 5.4.2.8). Catalysed by phosphomannomutase: pmm2 (104917797), pmm1 (104932053).
3. D-Mannose 1-phosphate => GDP-mannose. GTP + D-Mannose 1-phosphate <=> Diphosphate + GDP-mannose (R00885, EC 2.7.7.13). Catalysed by mannose-1-phosphate guanylyltransferase: gmppb (104940322), gmppaa (109140846).

## GDP-L-Fuc biosynthesis, GDP-Man => GDP-L-Fuc (module M01016, complete in this genome)
1. GDP-mannose => GDP-4-dehydro-6-deoxy-D-mannose. GDP-mannose <=> GDP-4-dehydro-6-deoxy-D-mannose + H2O (R00888, EC 4.2.1.47). Catalysed by GDPmannose 4,6-dehydratase: gmds (104932397).
2. GDP-4-dehydro-6-deoxy-D-mannose => GDP-L-fucose. GDP-L-fucose + NADP+ <=> GDP-4-dehydro-6-deoxy-D-mannose + NADPH + H+ (R05692, EC 1.1.1.271). Catalysed by GDP-L-fucose synthase: 104924492, tsta3 (104939363), 109140979, 109140986.

## Further reactions
D-Fructose 6-phosphate <=> D-Mannose 6-phosphate. D-Mannose 6-phosphate <=> D-Fructose 6-phosphate (R00772, EC 5.3.1.8). Catalysed by mannose-6-phosphate isomerase: mpi (104932120).
D-Fructose => D-Fructose 6-phosphate. ATP + D-Fructose <=> ADP + D-Fructose 6-phosphate (R00760, EC 2.7.1.1). Catalysed by hexokinase: 104920178, hkdc1, hk2, 104932780, hk3.
D-Fructose 6-phosphate => D-Fructose 1,6-bisphosphate. ATP + D-Fructose 6-phosphate <=> ADP + D-Fructose 1,6-bisphosphate (R00756, EC 2.7.1.11). Catalysed by 6-phosphofructokinase 1: pfkpa (104924699), pfkla (104928857), pfkmb (104931351), 104932642, pfkma (104933053).
D-Fructose 1,6-bisphosphate => D-Fructose 6-phosphate. D-Fructose 1,6-bisphosphate + H2O <=> D-Fructose 6-phosphate + Orthophosphate (R00762, EC 3.1.3.11). Catalysed by fructose-1,6-bisphosphatase I: 104926515, fbp1a (104932680), fbp2 (104932681).
D-Fructose 1,6-bisphosphate <=> D-Glyceraldehyde 3-phosphate. D-Fructose 1,6-bisphosphate <=> Glycerone phosphate + D-Glyceraldehyde 3-phosphate (R01068, EC 4.1.2.13). Catalysed by fructose-bisphosphate aldolase, class I: aldoca (104923555), 104930115, aldocb (104932890), aldob (104939510).
D-Glyceraldehyde 3-phosphate <=> Glycerone phosphate (R01015, EC 5.3.1.1). Catalysed by triosephosphate isomerase (TIM): tpi1b (104932538), tpi1a (104935008).
beta-D-Fructose 2,6-bisphosphate => D-Fructose 6-phosphate. beta-D-Fructose 2,6-bisphosphate + H2O <=> D-Fructose 6-phosphate + Orthophosphate (R00763, EC 3.1.3.46). Catalysed by 6-phosphofructo-2-kinase / fructose-2,6-biphosphatase 3: pfkfb3 (104933238); fructose-2,6-bisphosphatase: tigara (104922124), tigarb (104926718); 6-phosphofructo-2-kinase / fructose-2,6-biphosphatase 1: pfkfb1 (104923870); 6-phosphofructo-2-kinase / fructose-2,6-biphosphatase 2: pfkfb2b (104922744), 104930683; 6-phosphofructo-2-kinase / fructose-2,6-biphosphatase 4: pfkfb4b (104933104), pfkfb4a (104938990).
D-Fructose => D-Fructose 1-phosphate. ATP + D-Fructose <=> ADP + D-Fructose 1-phosphate (R00866, EC 2.7.1.3). Catalysed by ketohexokinase: khk (104938896).
D-Fructose 1-phosphate <=> Glycerone phosphate + D-Glyceraldehyde (R02568, EC 4.1.2.13). Catalysed by fructose-bisphosphate aldolase, class I: aldoca, 104930115, aldocb, aldob.
D-Glyceraldehyde => D-Glyceraldehyde 3-phosphate. ATP + D-Glyceraldehyde <=> ADP + D-Glyceraldehyde 3-phosphate (R01059, EC 2.7.1.28). Catalysed by triose/dihydroxyacetone kinase / FAD-AMP lyase (cyclizing): tkfc (109139822).
beta-D-Fructose 2,6-bisphosphate => beta-D-Fructose 6-phosphate. beta-D-Fructose 2,6-bisphosphate + H2O <=> beta-D-Fructose 6-phosphate + Orthophosphate (R02731, EC 3.1.3.46). Catalysed by 6-phosphofructo-2-kinase / fructose-2,6-biphosphatase 3: pfkfb3; fructose-2,6-bisphosphatase: tigara, tigarb.
D-Sorbitol <=> D-Fructose. D-Sorbitol + NAD+ <=> D-Fructose + NADH + H+ (R00875, EC 1.1.1.14). Catalysed by L-iditol 2-dehydrogenase: sord (104919242).
D-Sorbitol <=> alpha-D-Glucose. D-Sorbitol + NADP+ <=> alpha-D-Glucose + NADPH + H+ (R01787, EC 1.1.1.21). Catalysed by aldehyde reductase: 109138870.
alpha-D-Glucose <=> D-Fructose (R00878, EC 5.3.1.5). Catalysed by xylose isomerase: 104926266.
L-Fucose => L-Fucose 1-phosphate. ATP + L-Fucose <=> ADP + L-Fucose 1-phosphate (R03161, EC 2.7.1.52). Catalysed by fucokinase: fcsk (104937043).
L-Fucose 1-phosphate <=> GDP-L-fucose. GTP + L-Fucose 1-phosphate <=> Diphosphate + GDP-L-fucose (R01951, EC 2.7.7.30). Catalysed by fucose-1-phosphate guanylyltransferase: fpgt (109136587).
L-Fucose => L-Fucono-1,5-lactone. L-Fucose + NAD+ <=> L-Fucono-1,5-lactone + NADH + H+ (R08926, EC 1.1.1.122). Catalysed by D-threo-aldose 1-dehydrogenase: hsd17b14 (104931290).
L-Fuconate => 2-Dehydro-3-deoxy-L-fuconate. L-Fuconate <=> 2-Dehydro-3-deoxy-L-fuconate + H2O (R03688, EC 4.2.1.68). Catalysed by L-fuconate dehydratase: enosf1 (104929556).
alpha-L-Fucopyranose <=> beta-L-Fucopyranose (R10764, EC 5.1.3.29). Catalysed by L-fucose mutarotase: fuom (104924258).

## Modules complete in this genome
GDP-L-Fuc biosynthesis, GDP-Man => GDP-L-Fuc (M01016)
GDP-Man biosynthesis, Man => GDP-Man (M01015)
GDP-Man biosynthesis, Fru-6P => GDP-Man (M01000)
